Protoporphyrin-IX biosynthesis in Pseudomonas cerasi

Class: Porphyrin-containing compound metabolism. Proteins placed by automatic annotation (unreviewed entries).

Sub-pathway: 5-aminolevulinate from L-glutamyl-tRNA(Glu)
Step 1 of 2: glutamyl-tRNA reductase (EC 1.2.1.70). Genes: hemA (PL963_00941, A0A193SK18)
  (S)-4-amino-5-oxopentanoate + tRNA(Glu) + NADP(+) = L-glutamyl-tRNA(Glu) + NADPH + H(+) [RHEA:12344]
Step 2 of 2: glutamate-1-semialdehyde 2,1-aminomutase (EC 5.4.3.8). Genes: hemL (PL963_04436, A0A193SUP6)
  (S)-4-amino-5-oxopentanoate = 5-aminolevulinate [RHEA:14265]

Sub-pathway: coproporphyrinogen-III from 5-aminolevulinate
Step 1 of 4: porphobilinogen synthase (EC 4.2.1.24). Genes: hemB (PL963_05040, A0A193SX51)
  2 5-aminolevulinate = porphobilinogen + 2 H2O + H(+) [RHEA:24064]
Step 2 of 4: hydroxymethylbilane synthase (EC 2.5.1.61). Genes: hemC (PL963_00073, A0A193SHW3)
  4 porphobilinogen + H2O = hydroxymethylbilane + 4 NH4(+) [RHEA:13185]
Step 3 of 4: uroporphyrinogen-III synthase (EC 4.2.1.75). Genes: hemD (PL963_00072, A0A193SJX8)
  hydroxymethylbilane = uroporphyrinogen III + H2O [RHEA:18965]
Step 4 of 4: uroporphyrinogen decarboxylase (EC 4.1.1.37). Genes: hemE (PL963_04923, A0A193SVL0)
  uroporphyrinogen III + 4 H(+) = coproporphyrinogen III + 4 CO2 [RHEA:19865]

Sub-pathway: protoporphyrinogen-IX from coproporphyrinogen-III (AdoMet route)
Step 1 of 1: coproporphyrinogen dehydrogenase (EC 1.3.98.3). Genes: hemN (PL963_01915, A0A193SMR6)
  coproporphyrinogen III + 2 S-adenosyl-L-methionine = protoporphyrinogen IX + 2 5'-deoxyadenosine + 2 L-methionine + 2 CO2 [RHEA:15425]

Sub-pathway: protoporphyrinogen-IX from coproporphyrinogen-III (O2 route)
Step 1 of 1: coproporphyrinogen oxidase (EC 1.3.3.3). Genes: hemF (PL963_00038, A0A193SHS8)
  coproporphyrinogen III + O2 + 2 H(+) = protoporphyrinogen IX + 2 CO2 + 2 H2O [RHEA:18257]

Sub-pathway: protoporphyrin-IX from protoporphyrinogen-IX
Step 1 of 1. Genes: PL963_00693 (A0A193SJF4)
  protoporphyrinogen IX + 3 A = protoporphyrin IX + 3 AH2 [RHEA:62000]
